superpathway of glyoxylate cycle and fatty acid degradation

Organism: Corchorus capsularis
Source: CcapsularisCyc enzyme list, placed on PMN pathways by enzyme name (computationally predicted pathway/genome database)

Identifier: PWY-561
Pathway class: Generation of Precursor Metabolites and Energy
Sub-pathways: glyoxylate cycle; fatty acid β-oxidation II (peroxisome)
Linked pathways: phosphoenolpyruvate -> gluconeogenesis I
Evidence in the reference record: computational

Summary (from the reference record of this pathway):
General Information: This superpathway links the conversion of fatty acids to carbohydrates. The conversion via glyoxylate cycle has been studied primarily in oil seed plants such as castor bean, peanut, sunflower, oilseed rape and the model plant Arabidopsis thaliana where lipids rather than carbohydrates are the major seed storage reserve. In this process fatty acids are converted to soluble carbohydrates, normally sucrose, which is subsequently translocated from lipid storage cells such as seed endosperm to growing seedlings. In some oilseed plants, such as Arabidopsis, which store lipids mainly in cotyledons of embryo instead of in endosperms, the conversion of lipids to sucrose for translocation is less significant. Some evidence suggests that stored lipids are involved in respiration by filling in the TCA cycle with intermediate products of the glyoxylate cycle [PMID 11173291]. At the onset of seed germination, lipids are broken down to fatty acids in the lipid bodies. The derived fatty acids then enter the glyoxysomes, which are specialized form of peroxisomes only present temporarily during seed germination. Within the glyoxysomes, fatty acids are broken down to Acetyl-CoA through fatty acid β-oxidation II (core pathway). Acetyl-CoA then enters the glyoxylate cycle. The net result of the glyoxylate cycle is the conversion of two molecules of acetyl-CoA to one succinate molecule. Succinate is believed to diffuse out of the glyoxysome and is converted to malate in the mitochondrion by sharing some same reactions of the TCA cycle. In the cytosol, malate is further converted to oxaloacetate and enters the gluconeogenesis pathway to produce glucose and ultimately sucrose.

Steps:
1. fumarate + H2O <=> (S)-malate (EC 4.2.1.2; FUMHYDR-RXN)
   enzyme: fumarase C, encoded by CCACVL1_22191, CCACVL1_30399
   follows step 13
[fatty acid β-oxidation II (peroxisome)]
2. a 2,3,4-saturated fatty acid + coenzyme A + ATP => a 2,3,4-saturated fatty acyl CoA + diphosphate + AMP (EC 6.2.1; ACYLCOASYN-RXN)
   no enzyme is linked to this step in the database
3. a 2,3,4-saturated fatty acyl CoA + dioxygen => a (2E)-2-enoyl-CoA + hydrogen peroxide (EC 1.3.3.6; RXN-11026)
   enzyme: acyl-CoA oxidase, encoded by CCACVL1_18334, CCACVL1_24721, CCACVL1_06667, CCACVL1_10466, CCACVL1_20302, CCACVL1_24756, CCACVL1_26549, CCACVL1_26800
4. a (2E)-2-enoyl-CoA + H2O <=> a 2,3,4-saturated (3S)-3-hydroxyacyl-CoA (EC 4.2.1.17; ENOYL-COA-HYDRAT-RXN)
   enzyme: enoyl-CoA hydratase, encoded by CCACVL1_14656, CCACVL1_14657, CCACVL1_28491, CCACVL1_29679, CCACVL1_23174, CCACVL1_08616, CCACVL1_08617
5. a 2,3,4-saturated (3S)-3-hydroxyacyl-CoA + NAD+ <=> a 2,3,4-saturated 3-oxoacyl-CoA + NADH + H+ (EC 1.1.1.35; OHACYL-COA-DEHYDROG-RXN)
   enzyme: 3-hydroxyacyl-CoA dehydrogenase, encoded by CCACVL1_28491, CCACVL1_29679, CCACVL1_23174, CCACVL1_08616, CCACVL1_08617, CCACVL1_29734
6. a 2,3,4-saturated 3-oxoacyl-CoA + coenzyme A => a 2,3,4-saturated fatty acyl CoA + acetyl-CoA (EC 2.3.1.16; KETOACYLCOATHIOL-RXN)
   enzyme: Acetyl-CoA C-acyltransferase, encoded by CCACVL1_03562, CCACVL1_28922
[glyoxylate cycle]
7. acetyl-CoA + H2O + oxaloacetate => citrate + coenzyme A + H+ (EC 2.3.3.3, 2.3.3.16, 2.3.3.1; CITSYN-RXN)
   enzyme: citrate synthase, encoded by CCACVL1_19871, CCACVL1_11102, CCACVL1_11466
   follows step 12
8. citrate <=> cis-aconitate + H2O (EC 4.2.1.3; ACONITATEDEHYDR-RXN)
   enzyme: aconitase, encoded by CCACVL1_07988, CCACVL1_27030, CCACVL1_11393, CCACVL1_16160
9. cis-aconitate + H2O <=> D-threo-isocitrate (EC 4.2.1.3; ACONITATEHYDR-RXN)
   enzyme: aconitase, encoded by CCACVL1_07988, CCACVL1_27030, CCACVL1_11393, CCACVL1_16160
10. D-threo-isocitrate => glyoxylate + succinate (EC 4.1.3.1; ISOCIT-CLEAV-RXN)
   enzyme: isocitrate lyase, encoded by CCACVL1_16142
11. acetyl-CoA + H2O + glyoxylate => H+ + (S)-malate + coenzyme A (EC 2.3.3.9; MALSYN-RXN)
   enzyme: malate synthase A, encoded by CCACVL1_11045
12. (S)-malate + NAD+ <=> oxaloacetate + NADH + H+ (EC 1.1.1.37; MALATE-DEH-RXN)
   enzyme: malate dehydrogenase, encoded by CCACVL1_06145, CCACVL1_26593, CCACVL1_19165, CCACVL1_19443, CCACVL1_16220, CCACVL1_16439, CCACVL1_27544, CCACVL1_08170, CCACVL1_00286, CCACVL1_18536
13. an electron-transfer quinone + succinate [in] <=> an electron-transfer quinol + fumarate [in] (EC 1.3.5.1; RXN-14971; location: inner membrane (sensu Gram-negative Bacteria))
   enzyme: succinate dehydrogenase, encoded by CCACVL1_14951, CCACVL1_26789, CCACVL1_25902, CCACVL1_24936, CCACVL1_29688, CCACVL1_05645, CCACVL1_14990, CCACVL1_13969, CCACVL1_26189, CCACVL1_03771, CCACVL1_21852
   follows step 10
14. oxaloacetate + ATP <=> CO2 + phosphoenolpyruvate + ADP (EC 4.1.1.49; PEPCARBOXYKIN-RXN)
   enzyme: phosphoenolpyruvate carboxykinase (ATP), encoded by CCACVL1_26607, CCACVL1_17963, CCACVL1_30206, CCACVL1_30412
   follows step 12

Genes (54): CCACVL1_22191, CCACVL1_30399, CCACVL1_18334, CCACVL1_24721, CCACVL1_06667, CCACVL1_10466, CCACVL1_20302, CCACVL1_24756, CCACVL1_26549, CCACVL1_26800, CCACVL1_14656, CCACVL1_14657, CCACVL1_28491, CCACVL1_29679, CCACVL1_23174, CCACVL1_08616, CCACVL1_08617, CCACVL1_29734, CCACVL1_03562, CCACVL1_28922, CCACVL1_19871, COQ3, CCACVL1_11466, CCACVL1_07988, CCACVL1_27030, CCACVL1_11393, CCACVL1_16160, CCACVL1_16142, CCACVL1_11045, CCACVL1_06145, CCACVL1_26593, CCACVL1_19165, CCACVL1_19443, CCACVL1_16220, CCACVL1_16439, CCACVL1_27544, CCACVL1_08170, CCACVL1_00286, CCACVL1_18536, CCACVL1_14951, CCACVL1_26789, CCACVL1_25902, CCACVL1_24936, CCACVL1_29688, CCACVL1_05645, CCACVL1_14990, CCACVL1_13969, CCACVL1_26189, CCACVL1_03771, CCACVL1_21852, CCACVL1_26607, CCACVL1_17963, CCACVL1_30206, CCACVL1_30412
